KBase model GCF_001010285.1: D-Glutamine and D-glutamate metabolism
Organism: Photorhabdus thracensis
3 reactions and 3 genes.
The model file names no subsystems; reactions are grouped by the subsystem or pathway that their identifiers have in BiGG, VMH, KEGG or MetaCyc, so a group may be only a fragment of its pathway.

1. UDP-N-acetylmuramate:L-alanine ligase (ADP-forming), EC 6.3.2.8
   ATP + L-Alanine + UDP-MurNAc => ADP + Phosphate + H+ + UDP-N-acetylmuramoyl-L-alanine  (cytosol)
   Genes: VY86_RS14935
   KEGG R03193

2. UDP-N-acetylmuramoyl-L-alanine:D-glutamate ligase(ADP-forming), EC 6.3.2.9
   ATP + D-Glutamate + UDP-N-acetylmuramoyl-L-alanine => ADP + Phosphate + H+ + UDP-N-acetylmuramoyl-L-alanyl-D-glutamate  (cytosol)
   Genes: VY86_RS14920
   KEGG R02783

3. glutamate racemase, EC 5.1.1.3
   L-Glutamate <=> D-Glutamate  (cytosol)
   Genes: VY86_RS07035
   KEGG R00260